MapMan bin: Cellular respiration > oxidative phosphorylation > NADH dehydrogenase complex > non-core modules > component NDUFC2/B14.5b
Species: Physcomitrium patens
Database: MapMan bin assignment (MapMan store resource 542)
Identifier: 2.4.1.4.7
Parent bin: Cellular respiration > oxidative phosphorylation > NADH dehydrogenase complex > non-core modules

Genes assigned to this bin (2):
- pp3c14_13800v3.1
- pp3c1_24730v3.1
